Organism: Daucus carota
Source: MapMan bin assignment (PLAZA 5.0)

Genes assigned to this bin (2):
- DCAR_028139
- DCAR_028143

MapMan bin: DNA damage response > base excision repair (BER) > bifunctional glycosylase-lyase and endonuclease (NTH)
Identifier: 14.5.11
Parent bin: DNA damage response > base excision repair (BER)
